A KEGG organism pathway
Organism: Leadbetterella byssophila (Prokaryotes > Bacteria > Bacteroidota > Leadbetterella)
Projected from a reference pathway through KEGG orthologs, so not all of it need apply to this organism.

Genes
* endonuclease III (Lbys_1405): DNA-(apurinic or apyrimidinic site) lyase [K10773; EC 3.2.2.-, 4.2.99.18]
* Lbys_0569: Uracil-DNA glycosylase [K03648; EC 3.2.2.27]
* Lbys_2920: A/G-specific adenine glycosylase [K03575; EC 3.2.2.31]
* Lbys_0667: DNA-3-methyladenine glycosylase I [K01246; EC 3.2.2.20]
* Lbys_2593: exodeoxyribonuclease III Xth [K01142; EC 3.1.11.2]
* Lbys_0657: DNA polymerase I [K02335; EC 2.7.7.7]
* Lbys_2498: exonuclease RecJ [K07462; EC 3.1.-.-]
* Lbys_3053: DNA ligase, NAD-dependent [K01972; EC 6.5.1.2]

Name of this pathway: Base excision repair - Leadbetterella byssophila
KEGG pathway lby03410
Class: Genetic Information Processing > Replication and repair

Base excision repair (BER) is the predominant DNA damage repair pathway for the processing of small base lesions, derived from oxidation and alkylation damages. BER is normally defined as DNA repair initiated by lesion-specific DNA glycosylases and completed by either of the two sub-pathways: short-patch BER where only one nucleotide is replaced and long-patch BER where 2-13 nucleotides are replaced. Each sub-pathway of BER relies on the formation of protein complexes that assemble at the site of the DNA lesion and facilitate repair in a coordinated fashion. This process of complex formation appears to provide an increase in specificity and efficiency to the BER pathway, thereby facilitating the maintenance of genome integrity by preventing the accumulation of highly toxic repair intermediates.
